Receptor: ACVR1
Organism: Equus caballus

Ligands in cell-cell communication lists:
1. BMP15: listed by ConnectomeDB2025; inferred from the human pair; PMID 12419820
2. BMP2: listed by ConnectomeDB2025; inferred from the human pair; PMID 28977600
3. BMP4: listed by ConnectomeDB2025; inferred from the human pair; PMID 21102460
4. BMP6: listed by ConnectomeDB2025; inferred from the human pair; PMID 10504300
5. BMP7: listed by ConnectomeDB2025; inferred from the human pair; PMID 11282024, 8006002, 9748228, 32897189, 33827919
6. GDF10: listed by ConnectomeDB2025; inferred from the human pair; PMID 22155034
7. GDF2: listed by ConnectomeDB2025; inferred from the human pair; PMID 17311849, 19996292
8. INHBA (Inhibin beta A chain): listed by ConnectomeDB2025; inferred from the human pair; PMID 32515349
9. INHBB: listed by ConnectomeDB2025; inferred from the human pair; PMID 32515349
10. INHBE: listed by ConnectomeDB2025; inferred from the human pair; PMID 8006002
11. TGFB1 (Transforming growth factor beta-1 proprotein): listed by ConnectomeDB2025; inferred from the human pair; PMID 29376829
12. TGFB2: listed by ConnectomeDB2025; inferred from the human pair; PMID 21102460
13. TGFB3: listed by ConnectomeDB2025; inferred from the human pair; PMID 29376829